# Protein biosynthesis > organelle machinery > peptide deformylation > formylmethionine deformylase (PDF)

Organism: Ananas comosus
Source: MapMan bin assignment (PLAZA 5.0)

Genes assigned to this bin (2):
- Aco005384
- Aco022290

Identifier: 17.7.6.1
Parent bin: Protein biosynthesis > organelle machinery > peptide deformylation
